Entner-Doudoroff pathway in Halomonas icarae

Class: Carbohydrate metabolism. Proteins placed by automatic annotation (unreviewed entries).

Member: phosphogluconate dehydratase (EC 4.2.1.12). Genes: edd (GRB80_09375, A0A7X4W1P6)
  6-phospho-D-gluconate = 2-dehydro-3-deoxy-6-phospho-D-gluconate + H2O [RHEA:17277]
